MapMan bin: Cellular respiration > oxidative phosphorylation > NADH dehydrogenase complex > non-core modules > component NduFS5
Species: Ananas comosus
Database: MapMan bin assignment (PLAZA 5.0)
Identifier: 2.4.1.4.4
Parent bin: Cellular respiration > oxidative phosphorylation > NADH dehydrogenase complex > non-core modules

Genes assigned to this bin (1):
- Aco019207
